MapMan bin: RNA > regulation of transcription > NIN-like bZIP-related family
Species: Chlamydomonas reinhardtii
Database: MapMan bin assignment (MapMan 3, JGI v5.5)
Identifier: 27.3.60
Parent bin: RNA > regulation of transcription

Genes assigned to this bin (11):
CHLRE_03g149350v5, CHLRE_06g270950v5, CHLRE_06g285750v5, CHLRE_06g310500v5, CHLRE_03g184600v5, CHLRE_06g275550v5, CHLRE_03g179250v5, CHLRE_06g285800v5, CHLRE_01g004800v5, CHLRE_03g149400v5, CHLRE_06g275600v5
